Pathway: Selenocompound metabolism - Neisseria elongata
KEGG pathway nel00450
Organism: Neisseria elongata (Prokaryotes > Bacteria > Betaproteobacteria > Neisseria)
Genes are placed on KEGG's reference pathway by orthology. The organism may not use every step.
Class: Metabolism > Metabolism of other amino acids

## Reactions
* Selenate => Adenylyl selenate. ATP + Selenate <=> Diphosphate + Adenylyl selenate (R04929, EC 2.7.7.4). Catalysed by sulfate adenylyltransferase subunit 1: NELON_09580; sulfate adenylyltransferase subunit 2: NELON_05030.
* Selenohomocysteine => L-Selenomethionine. Selenohomocysteine + 5-Methyltetrahydropteroyltri-L-glutamate <=> L-Selenomethionine + Tetrahydropteroyltri-L-glutamate (R09365, EC 2.1.1.14). Catalysed by 5-methyltetrahydropteroyltriglutamate--homocysteine methyltransferase: NELON_01280.
* L-Selenomethionine => Selenomethionyl-tRNA(Met). ATP + L-Selenomethionine + tRNA(Met) <=> AMP + Diphosphate + Selenomethionyl-tRNA(Met) (R04773, EC 6.1.1.10). Catalysed by methionyl-tRNA synthetase: NELON_05210.
* Selenite => Hydrogen selenide. Hydrogen selenide + 3 NADP+ + 3 H2O <=> Selenite + 3 NADPH + 5 H+ (R03596, EC 1.8.1.9). Catalysed by thioredoxin reductase (NADPH): NELON_05555.
* Methylselenic acid => Methaneselenol. 2 NADPH + 2 H+ + Methylselenic acid <=> 2 NADP+ + 2 H2O + Methaneselenol (R09372, EC 1.8.1.9). Catalysed by thioredoxin reductase (NADPH): NELON_05555.
